A KEGG organism pathway
Organism: Anneissia japonica (feather star) (Eukaryotes > Animals > other Deuterostomes > Echinoderms)
The steps and any description are KEGG's general ones. This genome's genes are matched to them by orthology.

[Reaction sequence 1]
Step 1: L-Glutamate => 4-Aminobutanoate. L-Glutamate <=> 4-Aminobutanoate + CO2 (R00261, EC 4.1.1.15). Catalysed by glutamate decarboxylase: 117103230.
Step 2: 4-Aminobutanoate <=> Succinate semialdehyde. 4-Aminobutanoate + 2-Oxoglutarate <=> Succinate semialdehyde + L-Glutamate (R01648, EC 2.6.1.19). Catalysed by 4-aminobutyrate aminotransferase / (S)-3-amino-2-methylpropionate transaminase: 117117553.
Step 3: Succinate semialdehyde => Succinate. Succinate semialdehyde + NAD+ + H2O <=> Succinate + NADH + H+ (R00713, EC 1.2.1.24). Catalysed by succinate-semialdehyde dehydrogenase: 117124148, 117107856, 117107857.

[Reaction sequence 2 (genes listed for only part of it)]
Step 1: Acetyl-CoA <=> Acetoacetyl-CoA. 2 Acetyl-CoA <=> CoA + Acetoacetyl-CoA (R00238, EC 2.3.1.9). Catalysed by acetyl-CoA C-acetyltransferase: 117113588, 117105546.
Step 2: Acetoacetyl-CoA + Acetyl-CoA => (S)-3-Hydroxy-3-methylglutaryl-CoA. (S)-3-Hydroxy-3-methylglutaryl-CoA + CoA <=> Acetyl-CoA + H2O + Acetoacetyl-CoA (R01978, EC 2.3.3.10). Catalysed by hydroxymethylglutaryl-CoA synthase: 117112218.
Step 3: (S)-3-Hydroxy-3-methylglutaryl-CoA => Acetoacetate + Acetyl-CoA. (S)-3-Hydroxy-3-methylglutaryl-CoA <=> Acetyl-CoA + Acetoacetate (R01360, EC 4.1.3.4). Catalysed by hydroxymethylglutaryl-CoA lyase: 117125320.
Step 4: Acetoacetate <=> (R)-3-Hydroxybutanoate. (R)-3-Hydroxybutanoate + NAD+ <=> Acetoacetate + NADH + H+ (R01361, EC 1.1.1.30). Catalysed by 3-hydroxybutyrate dehydrogenase: 117117770, 117105766.
Step 5: From the product of step 3: Acetoacetate => Acetone. Reaction R01366. No gene is listed for this step.

[Further reactions]
- Acetoacetate <=> Acetoacetyl-CoA. Succinyl-CoA + Acetoacetate <=> Succinate + Acetoacetyl-CoA (R00410, EC 2.8.3.5). Catalysed by 3-oxoacid CoA-transferase: 117125090.
- Acetoacetate => Acetoacetyl-CoA. ATP + Acetoacetate + CoA <=> AMP + Diphosphate + Acetoacetyl-CoA (R01357, EC 6.2.1.16). Catalysed by acetoacetyl-CoA synthetase: 117113036.
- Butanoyl-CoA => Crotonoyl-CoA. Butanoyl-CoA + FAD <=> FADH2 + Crotonoyl-CoA (R01175, EC 1.3.8.1). Catalysed by butyryl-CoA dehydrogenase: 117118437.
- Butanoic acid => Butanoyl-CoA. ATP + Butanoic acid + CoA <=> AMP + Diphosphate + Butanoyl-CoA (R01176, EC 6.2.1.2). Catalysed by medium-chain acyl-CoA synthetase: 117113284.
- Crotonoyl-CoA <=> (S)-3-Hydroxybutanoyl-CoA. (S)-3-Hydroxybutanoyl-CoA <=> Crotonoyl-CoA + H2O (R03026, EC 4.2.1.17). Catalysed by enoyl-CoA hydratase: 117104775; enoyl-CoA hydratase / 3-hydroxyacyl-CoA dehydrogenase / 3,2-trans-enoyl-CoA isomerase: 117109929; enoyl-CoA hydratase / long-chain 3-hydroxyacyl-CoA dehydrogenase: 117104139.
- (S)-3-Hydroxybutanoyl-CoA <=> Acetoacetyl-CoA. (S)-3-Hydroxybutanoyl-CoA + NAD+ <=> Acetoacetyl-CoA + NADH + H+ (R01975, EC 1.1.1.35). Catalysed by 3-hydroxyacyl-CoA dehydrogenase: 117109926; enoyl-CoA hydratase / 3-hydroxyacyl-CoA dehydrogenase / 3,2-trans-enoyl-CoA isomerase: 117109929.
- 2-Oxoglutarate => 2-Hydroxyglutarate. 2-Hydroxyglutarate + FAD <=> 2-Oxoglutarate + FADH2 (R03534, EC 1.1.99.2). Catalysed by 2-hydroxyglutarate dehydrogenase: 117100812.

This pathway is Butanoate metabolism - Anneissia japonica (feather star).
KEGG pathway ajc00650
Class: Metabolism > Carbohydrate metabolism

[Modules complete in this genome]
- GABA (gamma-Aminobutyrate) shunt (M00027)
